TRNA-queuosine biosynthesis in Acholeplasma oculi

Class: tRNA modification. Proteins placed by automatic annotation (unreviewed entries).

Member: tRNA-guanosine(34) preQ1 transglycosylase (EC 2.4.2.29). Genes: tgt (Aocu_07750, A0A061AAI3)
  7-aminomethyl-7-carbaguanine + guanosine(34) in tRNA = 7-aminomethyl-7-carbaguanosine(34) in tRNA + guanine [RHEA:24104]
Member: S-adenosylmethionine:tRNA ribosyltransferase-isomerase (EC 2.4.99.17). Genes: queA (Aocu_10660, A0A061ACJ7)
  7-aminomethyl-7-carbaguanosine(34) in tRNA + S-adenosyl-L-methionine = epoxyqueuosine(34) in tRNA + adenine + L-methionine + 2 H(+) [RHEA:32155]
Member: epoxyqueuosine reductase (EC 1.17.99.6). Genes: queH (Aocu_12180, A0A061AI74)
  epoxyqueuosine(34) in tRNA + AH2 = queuosine(34) in tRNA + A + H2O [RHEA:32159]
